Organism: Brucella daejeonensis. Proteins placed by automatic annotation (unreviewed entries).

Sub-pathway: UDP-N-acetyl-alpha-D-glucosamine from N-acetyl-alpha-D-glucosamine 1-phosphate
Step 1 of 1: UDP-N-acetylglucosamine diphosphorylase (EC 2.7.7.23); glucosamine-1-phosphate N-acetyltransferase (EC 2.3.1.157). Genes: glmU (FHS76_002634, A0A7W9AY52)
  N-acetyl-alpha-D-glucosamine 1-phosphate + UTP + H(+) = UDP-N-acetyl-alpha-D-glucosamine + diphosphate [RHEA:13509]
  alpha-D-glucosamine 1-phosphate + acetyl-CoA = N-acetyl-alpha-D-glucosamine 1-phosphate + CoA + H(+) [RHEA:13725]

Pathway: UDP-N-acetyl-alpha-D-glucosamine biosynthesis (nucleotide-sugar biosynthesis) in Brucella daejeonensis.
